Pathway: O-Antigen nucleotide sugar biosynthesis - Geomonas oryzisoli
KEGG pathway ger00541
Organism: Geomonas oryzisoli (Prokaryotes > Bacteria > Thermodesulfobacteriota > Geomonas)
Genes are placed on KEGG's reference pathway by orthology. The organism may not use every step.
Only part of this genome's gene assignments is listed here.
Class: Metabolism > Glycan biosynthesis and metabolism

CMP-KDO biosynthesis, ribulose-5P => CMP-KDO (module M00063, complete in this genome):
1) D-Ribulose 5-phosphate <=> D-Arabinose 5-phosphate. D-Arabinose 5-phosphate <=> D-Ribulose 5-phosphate (R01530, EC 5.3.1.13). Catalysed by arabinose-5-phosphate isomerase: KP004_12140.
2) D-Arabinose 5-phosphate => 3-Deoxy-D-manno-octulosonate 8-phosphate. 3-Deoxy-D-manno-octulosonate 8-phosphate + Orthophosphate <=> Phosphoenolpyruvate + D-Arabinose 5-phosphate + H2O (R03254, EC 2.5.1.55). Catalysed by 2-dehydro-3-deoxyphosphooctonate aldolase (KDO 8-P synthase): kdsA (KP004_12145).
3) 3-Deoxy-D-manno-octulosonate 8-phosphate => 3-Deoxy-D-manno-octulosonate. 3-Deoxy-D-manno-octulosonate 8-phosphate + H2O <=> 3-Deoxy-D-manno-octulosonate + Orthophosphate (R03350, EC 3.1.3.45). Catalysed by 3-deoxy-D-manno-octulosonate 8-phosphate phosphatase (KDO 8-P phosphatase): KP004_12130.
4) 3-Deoxy-D-manno-octulosonate => CMP-3-deoxy-D-manno-octulosonate. CTP + 3-Deoxy-D-manno-octulosonate <=> Diphosphate + CMP-3-deoxy-D-manno-octulosonate (R03351, EC 2.7.7.38). Catalysed by 3-deoxy-manno-octulosonate cytidylyltransferase (CMP-KDO synthetase): kdsB (KP004_12155).

dTDP-L-Rha biosynthesis, Glc-1P => dTDP-L-Rha (module M00793, complete in this genome):
1) D-Glucose 1-phosphate => dTDP-glucose. dTTP + D-Glucose 1-phosphate <=> Diphosphate + dTDP-glucose (R02328, EC 2.7.7.24). Catalysed by glucose-1-phosphate thymidylyltransferase: rfbA (KP004_08425).
2) dTDP-glucose => dTDP-4-oxo-6-deoxy-D-glucose. dTDP-glucose <=> dTDP-4-oxo-6-deoxy-D-glucose + H2O (R06513, EC 4.2.1.46). Catalysed by dTDP-glucose 4,6-dehydratase: rfbB (KP004_03800).
3) dTDP-4-oxo-6-deoxy-D-glucose <=> dTDP-4-dehydro-beta-L-rhamnose (R06514, EC 5.1.3.13). Catalysed by dTDP-4-dehydrorhamnose 3,5-epimerase: KP004_00175, KP004_08430.
4) dTDP-4-dehydro-beta-L-rhamnose => dTDP-L-rhamnose. dTDP-L-rhamnose + NADP+ <=> dTDP-4-dehydro-beta-L-rhamnose + NADPH + H+ (R02777, EC 1.1.1.133). Catalysed by dTDP-4-dehydrorhamnose reductase: rfbD (KP004_03805).

GDP-D-Rha4N biosynthesis, Fru-6P => GDP-D-Rha4N (module M01006, complete in this genome):
1) D-Fructose 6-phosphate => D-Mannose 6-phosphate. D-Mannose 6-phosphate <=> D-Fructose 6-phosphate (R00772, EC 5.3.1.8). Catalysed by mannose-6-phosphate isomerase: KP004_03810.
2) D-Mannose 6-phosphate <=> D-Mannose 1-phosphate (R01818, EC 5.4.2.8). Catalysed by mannose-1-phosphate guanylyltransferase / phosphomannomutase: KP004_16305.
3) D-Mannose 1-phosphate <=> GDP-mannose. GTP + D-Mannose 1-phosphate <=> Diphosphate + GDP-mannose (R00885, EC 2.7.7.13). Catalysed by mannose-1-phosphate guanylyltransferase: KP004_03820; mannose-1-phosphate guanylyltransferase / phosphomannomutase: KP004_16305.
4) GDP-mannose => GDP-4-dehydro-6-deoxy-D-mannose. GDP-mannose <=> GDP-4-dehydro-6-deoxy-D-mannose + H2O (R00888, EC 4.2.1.47). Catalysed by GDPmannose 4,6-dehydratase: gmd (KP004_15965).
5) GDP-4-dehydro-6-deoxy-D-mannose => GDP-4-amino-4,6-dideoxy-alpha-D-mannose. GDP-4-amino-4,6-dideoxy-alpha-D-mannose + 2-Oxoglutarate <=> GDP-4-dehydro-6-deoxy-D-mannose + L-Glutamate (R10460, EC 2.6.1.102). Catalysed by perosamine synthetase: KP004_00160, KP004_07835.

ADP-LDmanHep biosynthesis, sedoheptulose-7P => ADP-LDmanHep (module M00064, partly present):
1) Sedoheptulose 7-phosphate <=> D-glycero-beta-D-manno-Heptose 7-phosphate (R05645, EC 5.3.1.28). Catalysed by D-sedoheptulose 7-phosphate isomerase: gmhA (KP004_08225).
2) D-glycero-beta-D-manno-Heptose 7-phosphate => D-glycero-beta-D-manno-Heptose 1,7-bisphosphate. ATP + D-glycero-beta-D-manno-Heptose 7-phosphate <=> ADP + D-glycero-beta-D-manno-Heptose 1,7-bisphosphate (R05646, EC 2.7.1.167). Catalysed by D-beta-D-heptose 7-phosphate kinase / D-beta-D-heptose 1-phosphate adenosyltransferase: hldE (KP004_15970).
3) D-glycero-beta-D-manno-Heptose 1,7-bisphosphate => D-glycero-beta-D-manno-Heptose 1-phosphate. D-glycero-beta-D-manno-Heptose 1,7-bisphosphate + H2O <=> D-glycero-beta-D-manno-Heptose 1-phosphate + Orthophosphate (R05647, EC 3.1.3.82). Catalysed by D-glycero-D-manno-heptose 1,7-bisphosphate phosphatase: gmhB (KP004_08230).
4) D-glycero-beta-D-manno-Heptose 1-phosphate => ADP-D-glycero-beta-D-manno-heptose. ATP + D-glycero-beta-D-manno-Heptose 1-phosphate <=> Diphosphate + ADP-D-glycero-beta-D-manno-heptose (R05644, EC 2.7.7.70). Catalysed by D-beta-D-heptose 7-phosphate kinase / D-beta-D-heptose 1-phosphate adenosyltransferase: hldE.
5) ADP-D-glycero-beta-D-manno-heptose => ADP-L-glycero-beta-D-manno-heptose. Reaction R05176.

UDP-ManNAc3NAcA biosynthesis, UDP-GlcNAc => UDP-ManNAc3NAcA (module M01035, partly present):
1) UDP-N-acetyl-alpha-D-glucosamine => UDP-N-acetyl-2-amino-2-deoxy-D-glucuronate. UDP-N-acetyl-alpha-D-glucosamine + 2 NAD+ + H2O <=> UDP-N-acetyl-2-amino-2-deoxy-D-glucuronate + 2 NADH + 2 H+ (R00421, EC 1.1.1.136). Catalysed by UDP-N-acetyl-D-glucosamine/UDP-N-acetyl-D-galactosamine dehydrogenase: KP004_11585, KP004_12110, KP004_12125.
2) UDP-N-acetyl-2-amino-2-deoxy-D-glucuronate => UDP-2-acetamido-2-deoxy-alpha-D-ribo-hex-3-uluronate. UDP-N-acetyl-2-amino-2-deoxy-D-glucuronate + NAD+ <=> UDP-2-acetamido-2-deoxy-alpha-D-ribo-hex-3-uluronate + NADH + H+ (R10140, EC 1.1.1.335). Catalysed by UDP-N-acetyl-2-amino-2-deoxyglucuronate dehydrogenase: KP004_12105.
3) UDP-2-acetamido-2-deoxy-alpha-D-ribo-hex-3-uluronate => UDP-2-acetamido-3-amino-2,3-dideoxy-alpha-D-glucuronate. UDP-2-acetamido-2-deoxy-alpha-D-ribo-hex-3-uluronate + L-Glutamate <=> UDP-2-acetamido-3-amino-2,3-dideoxy-alpha-D-glucuronate + 2-Oxoglutarate (R10141, EC 2.6.1.98). Catalysed by UDP-2-acetamido-2-deoxy-ribo-hexuluronate aminotransferase: KP004_12095.
4) UDP-2-acetamido-3-amino-2,3-dideoxy-alpha-D-glucuronate => UDP-2,3-diacetamido-2,3-dideoxy-alpha-D-glucuronate. Acetyl-CoA + UDP-2-acetamido-3-amino-2,3-dideoxy-alpha-D-glucuronate <=> CoA + UDP-2,3-diacetamido-2,3-dideoxy-alpha-D-glucuronate (R10100, EC 2.3.1.201). Catalysed by UDP-2-acetamido-3-amino-2,3-dideoxy-glucuronate N-acetyltransferase: KP004_12100.
5) UDP-2,3-diacetamido-2,3-dideoxy-alpha-D-glucuronate => UDP-2,3-diacetamido-2,3-dideoxy-alpha-D-mannuronate. Reaction R09600.

GDP-DDmanHep biosynthesis, sedoheptulose-7P => GDP-DDmanHep (module M01028, partly present):
1) Sedoheptulose 7-phosphate <=> D-glycero-alpha-D-manno-Heptose 7-phosphate (R09769, EC 5.3.1.28). Catalysed by D-sedoheptulose 7-phosphate isomerase: gmhA.
2) D-glycero-alpha-D-manno-Heptose 7-phosphate => D-glycero-alpha-D-manno-Heptose 1,7-bisphosphate. Reaction R09770.
3) D-glycero-alpha-D-manno-Heptose 1,7-bisphosphate => D-glycero-alpha-D-manno-Heptose 1-phosphate. D-glycero-alpha-D-manno-Heptose 1,7-bisphosphate + H2O <=> D-glycero-alpha-D-manno-Heptose 1-phosphate + Orthophosphate (R09771, EC 3.1.3.83). Catalysed by D-glycero-D-manno-heptose 1,7-bisphosphate phosphatase: gmhB.
4) D-glycero-alpha-D-manno-Heptose 1-phosphate => GDP-D-glycero-alpha-D-manno-heptose. Reaction R09772.

Further reactions:
UDP-N-acetyl-alpha-D-glucosamine => UDP-2-acetamido-2,6-dideoxy-beta-L-arabino-hexos-4-ulose. UDP-N-acetyl-alpha-D-glucosamine <=> UDP-2-acetamido-2,6-dideoxy-beta-L-arabino-hexos-4-ulose + H2O (R09697, EC 4.2.1.115). Catalysed by UDP-N-acetylglucosamine 4,6-dehydratase: pseB (KP004_16015).
UDP-glucose => UDP-glucuronate. UDP-glucose + H2O + 2 NAD+ <=> UDP-glucuronate + 2 NADH + 2 H+ (R00286, EC 1.1.1.22). Catalysed by UDPglucose 6-dehydrogenase: KP004_10390.
UDP-L-Ara4FN => Undecaprenyl phosphate alpha-L-Ara4FN. UDP-L-Ara4FN + di-trans,poly-cis-Undecaprenyl phosphate <=> Undecaprenyl phosphate alpha-L-Ara4FN + UDP (R07661, EC 2.4.2.53). Catalysed by undecaprenyl-phosphate 4-deoxy-4-formamido-L-arabinose transferase: KP004_07345.
Pseudaminic acid => CMP-pseudaminic acid. Pseudaminic acid + CTP <=> CMP-pseudaminic acid + Diphosphate (R09843, EC 2.7.7.81). Catalysed by pseudaminic acid cytidylyltransferase: pseF (KP004_16005).
CDP-3,6-dideoxy-D-glucose <=> CDP-3,6-dideoxy-D-mannose (R04266, EC 5.1.3.10). Catalysed by CDP-paratose 2-epimerase: KP004_11765.
UDP-N-acetyl-D-galactosamine => UDP-N-acetyl-D-galactosaminuronic acid. UDP-N-acetyl-D-galactosamine + 2 NAD+ + H2O <=> UDP-N-acetyl-D-galactosaminuronic acid + 2 NADH + 2 H+ (R06894, EC 1.1.1.-). Catalysed by UDP-N-acetyl-D-glucosamine/UDP-N-acetyl-D-galactosamine dehydrogenase: KP004_11585, KP004_12110, KP004_12125.
GDP-4-dehydro-6-deoxy-D-mannose => GDP-L-fucose. GDP-L-fucose + NADP+ <=> GDP-4-dehydro-6-deoxy-D-mannose + NADPH + H+ (R05692, EC 1.1.1.271). Catalysed by GDP-L-fucose synthase: KP004_15960.
UDP-N-acetyl-alpha-D-glucosamine <=> UDP-N-acetyl-D-mannosamine (R00420, EC 5.1.3.14). Catalysed by UDP-N-acetylglucosamine 2-epimerase (non-hydrolysing): wecB (KP004_06375), wecB (KP004_10850).
D-Glucose 1-phosphate <=> UDP-glucose. UTP + D-Glucose 1-phosphate <=> Diphosphate + UDP-glucose (R00289, EC 2.7.7.9). Catalysed by UTP--glucose-1-phosphate uridylyltransferase: galU (KP004_12640).
N-Acetyl-alpha-D-glucosamine 1-phosphate => UDP-N-acetyl-alpha-D-glucosamine. UTP + N-Acetyl-alpha-D-glucosamine 1-phosphate <=> Diphosphate + UDP-N-acetyl-alpha-D-glucosamine (R00416, EC 2.7.7.23). Catalysed by bifunctional UDP-N-acetylglucosamine pyrophosphorylase / glucosamine-1-phosphate N-acetyltransferase: glmU (KP004_20780).

Modules complete in this genome:
CMP-KDO biosynthesis, ribulose-5P => CMP-KDO (M00063)
dTDP-L-Rha biosynthesis, Glc-1P => dTDP-L-Rha (M00793)
GDP-L-Fuc biosynthesis, GDP-Man => GDP-L-Fuc (M01016)
GDP-D-Rha4N biosynthesis, Fru-6P => GDP-D-Rha4N (M01006)
